L-tryptophan biosynthesis in Sphaerochaeta globosa str. Buddy

Class: Amino-acid biosynthesis. Proteins placed by automatic annotation (unreviewed entries).

Sub-pathway: L-tryptophan from chorismate
Step 5 of 5: tryptophan synthase (EC 4.2.1.20). Genes: trpB (SpiBuddy_2178, F0RSU7)
  (1S,2R)-1-C-(indol-3-yl)glycerol 3-phosphate + L-serine = D-glyceraldehyde 3-phosphate + L-tryptophan + H2O [RHEA:10532]
